Riboflavin biosynthesis in Onishia taeanensis

Class: Cofactor biosynthesis. Proteins placed by automatic annotation (unreviewed entries).

Sub-pathway: 2-hydroxy-3-oxobutyl phosphate from D-ribulose 5-phosphate
Step 1 of 1: 3,4-dihydroxy-2-butanone-4-phosphate synthase (EC 4.1.99.12). Genes: ribB (SAMN05216571_101158, A0A1G7N261)
  D-ribulose 5-phosphate = (2S)-2-hydroxy-3-oxobutyl phosphate + formate + H(+) [RHEA:18457]

Sub-pathway: 5-amino-6-(D-ribitylamino)uracil from GTP
Step 1 of 4: GTP cyclohydrolase II (EC 3.5.4.25). Genes: ribA (SAMN05216571_105166, A0A1G7S1W6)
  GTP + 4 H2O = 2,5-diamino-6-hydroxy-4-(5-phosphoribosylamino)-pyrimidine + formate + 2 phosphate + 3 H(+) [RHEA:23704]
Step 2 of 4: diaminohydroxyphosphoribosylaminopyrimidine deaminase (EC 3.5.4.26); 5-amino-6-(5-phosphoribosylamino)uracil reductase (EC 1.1.1.193). Genes: SAMN05216571_101157 (A0A1G7N013)
  2,5-diamino-6-hydroxy-4-(5-phosphoribosylamino)-pyrimidine + H2O + H(+) = 5-amino-6-(5-phospho-D-ribosylamino)uracil + NH4(+) [RHEA:21868]
  5-amino-6-(5-phospho-D-ribitylamino)uracil + NADP(+) = 5-amino-6-(5-phospho-D-ribosylamino)uracil + NADPH + H(+) [RHEA:17845]

Sub-pathway: riboflavin from 2-hydroxy-3-oxobutyl phosphate and 5-amino-6-(D-ribitylamino)uracil
Step 1 of 2: 6,7-dimethyl-8-ribityllumazine synthase (EC 2.5.1.78). Genes: ribH (SAMN05216571_101159, A0A1G7N0I1)
  (2S)-2-hydroxy-3-oxobutyl phosphate + 5-amino-6-(D-ribitylamino)uracil = 6,7-dimethyl-8-(1-D-ribityl)lumazine + phosphate + 2 H2O + H(+) [RHEA:26152]

Not placed at a step:
Other members. Genes: SAMN05216571_102424 (A0A1G7PP12)
